A KEGG organism pathway
Organism: Stieleria maiorica (Prokaryotes > Bacteria > Planctomycetota > Stieleria)
Projected from a reference pathway through KEGG orthologs, so not all of it need apply to this organism.

Genes
  polC (Mal15_30760): DNA polymerase III PolC-type [K02342; EC 2.7.7.7]
  dnaE (Mal15_25470): DNA polymerase III subunit alpha [K02337; EC 2.7.7.7]
  dnaX_2 (Mal15_51140): DNA polymerase III subunit tau [K02343; EC 2.7.7.7]
  dnaX_1 (Mal15_13260): DNA polymerase III subunit tau [K02341; EC 2.7.7.7]
  Mal15_66840: DNA polymerase III subunit delta [K02340; EC 2.7.7.7]
  dnaN (Mal15_00020): DNA polymerase III subunit beta [K02338; EC 2.7.7.7]
  dnaC (Mal15_39620): Replicative DNA helicase [K02314; EC 5.6.2.3]
  Mal15_56760: replicative DNA helicase [K02314; EC 5.6.2.3]
  dnaG (Mal15_24460): DNA primase [K02316; EC 2.7.7.101]
  ssb (Mal15_16950): Single-stranded DNA-binding protein [K03111]
  rnhA_1 (Mal15_04520): Ribonuclease HI [K03469; EC 3.1.26.4]
  polA_3 (Mal15_40780): DNA polymerase I [K02335; EC 2.7.7.7]
  ligA (Mal15_36420): DNA ligase [K01972; EC 6.5.1.2]

Name of this pathway: DNA replication - Stieleria maiorica
KEGG pathway smam03030
Class: Genetic Information Processing > Replication and repair
